Organism: Arabidopsis thaliana
Source: MapMan bin assignment (Mercator4 X4, Ensembl Plants 39)

Genes assigned to this bin (2):
- AT5G08565 (Transcription initiation Spt4-like protein)
- SPT42 (SPT4 homolog 2)

MapMan bin: RNA biosynthesis > RNA polymerase II-dependent transcription > SPT4/5 transcription elongation factor complex > SPT4 component
Identifier: 15.3.4.1
Parent bin: RNA biosynthesis > RNA polymerase II-dependent transcription > SPT4/5 transcription elongation factor complex
